Organism: Quercus lobata
Source: MapMan bin assignment (PLAZA 5.0)

Component GatA (1):
LOC115957256

Component GatB (2):
- QL02p071976
- GATB

Component GatC (1):
- LOC115972463 (glutamyl-tRNA(Gln) amidotransferase subunit C)

MapMan bin: Protein biosynthesis > aminoacyl-tRNA synthetase activities > glutamyl-tRNA-dependent amidotransferase complex
Identifier: 17.2.8
Parent bin: Protein biosynthesis > aminoacyl-tRNA synthetase activities
Child terms with annotated genes: Protein biosynthesis > aminoacyl-tRNA synthetase activities > glutamyl-tRNA-dependent amidotransferase complex > component GatA (1); Protein biosynthesis > aminoacyl-tRNA synthetase activities > glutamyl-tRNA-dependent amidotransferase complex > component GatB (2); Protein biosynthesis > aminoacyl-tRNA synthetase activities > glutamyl-tRNA-dependent amidotransferase complex > component GatC (1)
